Clusters of the STRING functional association network
Organism: Cynara cardunculus var. scolymus

3-oxoacyl-[acyl-carrier-protein] synthase activity, and Phosphopantetheine binding: Ccrd_024861, Ccrd_008165, Ccrd_008164, Ccrd_007844, Ccrd_006183, Ccrd_004505, Ccrd_004515, Ccrd_002623, Ccrd_023880, Ccrd_022238, Ccrd_021160, Ccrd_020858, Ccrd_020848, Ccrd_020864, Ccrd_017995, Ccrd_013044, Ccrd_010942, Ccrd_010067, Ccrd_009382, Ccrd_008171, Ccrd_020591, Ccrd_002425, Ccrd_002124, Ccrd_015870
3-oxoacyl-[acyl-carrier-protein] synthase activity, and Phosphopantetheine binding: Ccrd_024861, Ccrd_008164, Ccrd_007844, Ccrd_004505, Ccrd_004515, Ccrd_002623, Ccrd_023880, Ccrd_022238, Ccrd_021160, Ccrd_020864, Ccrd_017995, Ccrd_013044, Ccrd_010942, Ccrd_010067, Ccrd_008171, Ccrd_020591, Ccrd_002425, Ccrd_002124, Ccrd_015870
3-oxoacyl-[acyl-carrier-protein] synthase activity, and Biotin metabolism: Ccrd_007844, Ccrd_004505, Ccrd_004515, Ccrd_022238, Ccrd_020864, Ccrd_017995, Ccrd_010942, Ccrd_008171, Ccrd_020591, Ccrd_002425, Ccrd_002124
Mixed, incl. Beta-ketoacyl-[acyl-carrier-protein] synthase III, and Beta-hydroxydecanoyl thiol ester dehydrase, FabA/FabZ: Ccrd_004505, Ccrd_022238, Ccrd_017995, Ccrd_010942, Ccrd_008171
Beta-ketoacyl-acyl-carrier-protein synthase III activity, and Biotin metabolism: Ccrd_007844, Ccrd_004515, Ccrd_020591, Ccrd_002425, Ccrd_002124
Zinc-binding dehydrogenase, and Enoyl-[acyl-carrier-protein] reductase activity: Ccrd_017907, Ccrd_017187, Ccrd_017124, Ccrd_016026, Ccrd_011535, Ccrd_009575, Ccrd_025217, Ccrd_017186, Ccrd_009306, Ccrd_018901
NADPH:quinone reductase activity, and Enoyl-[acyl-carrier-protein] reductase activity: Ccrd_017907, Ccrd_017124, Ccrd_011535, Ccrd_009575, Ccrd_009306
Short-chain dehydrogenase/reductase SDR, and Formation of xylulose-5-phosphate: Ccrd_024130, Ccrd_024305, Ccrd_024303, Ccrd_026101, Ccrd_007892, Ccrd_007893, Ccrd_006910, Ccrd_006868, Ccrd_006012, Ccrd_006118, Ccrd_005671, Ccrd_002878, Ccrd_002826, Ccrd_002529, Ccrd_002215, Ccrd_002217, Ccrd_002073, Ccrd_002002, Ccrd_000856, Ccrd_000637, Ccrd_000199, Ccrd_023658, Ccrd_022895, Ccrd_022024, Ccrd_021604, Ccrd_021021, Ccrd_020625, Ccrd_020422, Ccrd_020169, Ccrd_019224, Ccrd_018821, Ccrd_018267, Ccrd_016961, Ccrd_015493, Ccrd_014853, Ccrd_014137, Ccrd_013308, Ccrd_013064, Ccrd_011574, Ccrd_011491, Ccrd_009811, Ccrd_009494, Ccrd_009515, Ccrd_009491, Ccrd_024971, Ccrd_007500, Ccrd_004291, Ccrd_003498, Ccrd_023184, Ccrd_022765, Ccrd_021327, Ccrd_015490, Ccrd_014150, Ccrd_011494, Ccrd_024431, Ccrd_023535, Ccrd_009493
Short-chain dehydrogenase/reductase, conserved site, and Formation of xylulose-5-phosphate: Ccrd_024305, Ccrd_024303, Ccrd_026101, Ccrd_006910, Ccrd_006868, Ccrd_006012, Ccrd_005671, Ccrd_002878, Ccrd_002215, Ccrd_002217, Ccrd_000856, Ccrd_000637, Ccrd_000199, Ccrd_023658, Ccrd_022895, Ccrd_022024, Ccrd_021021, Ccrd_020625, Ccrd_020422, Ccrd_018821, Ccrd_018267, Ccrd_015493, Ccrd_014853, Ccrd_014137, Ccrd_013064, Ccrd_011574, Ccrd_011491, Ccrd_009811, Ccrd_009494, Ccrd_009491, Ccrd_024971, Ccrd_007500, Ccrd_004291, Ccrd_003498, Ccrd_023184, Ccrd_022765, Ccrd_015490, Ccrd_011494, Ccrd_024431, Ccrd_009493
Formation of xylulose-5-phosphate, and Short-chain dehydrogenase/reductase, conserved site: Ccrd_026101, Ccrd_006910, Ccrd_006868, Ccrd_006012, Ccrd_002878, Ccrd_002215, Ccrd_002217, Ccrd_000856, Ccrd_000637, Ccrd_000199, Ccrd_023658, Ccrd_022024, Ccrd_020625, Ccrd_018821, Ccrd_018267, Ccrd_014853, Ccrd_014137, Ccrd_011491, Ccrd_009811, Ccrd_009494, Ccrd_024971, Ccrd_007500, Ccrd_004291, Ccrd_023184, Ccrd_022765, Ccrd_015490, Ccrd_011494, Ccrd_024431, Ccrd_009493
Mixed, incl. Formation of xylulose-5-phosphate, and Gfo/Idh/MocA-like oxidoreductase, N-terminal: Ccrd_026101, Ccrd_006910, Ccrd_006868, Ccrd_006012, Ccrd_002217, Ccrd_000637, Ccrd_000199, Ccrd_023658, Ccrd_022024, Ccrd_018821, Ccrd_018267, Ccrd_014853, Ccrd_014137, Ccrd_011491, Ccrd_009811, Ccrd_024971, Ccrd_007500, Ccrd_004291, Ccrd_023184, Ccrd_022765, Ccrd_011494, Ccrd_024431, Ccrd_009493
Mixed, incl. Formation of xylulose-5-phosphate, and Gfo/Idh/MocA-like oxidoreductase, N-terminal: Ccrd_006910, Ccrd_006868, Ccrd_006012, Ccrd_000637, Ccrd_023658, Ccrd_022024, Ccrd_018821, Ccrd_014853, Ccrd_014137, Ccrd_011491, Ccrd_009811, Ccrd_024971, Ccrd_007500, Ccrd_004291, Ccrd_023184, Ccrd_022765, Ccrd_011494, Ccrd_024431
Formation of xylulose-5-phosphate, and Gfo/Idh/MocA-like oxidoreductase, N-terminal: Ccrd_006910, Ccrd_006868, Ccrd_006012, Ccrd_022024, Ccrd_018821, Ccrd_014853, Ccrd_011491, Ccrd_009811, Ccrd_024971, Ccrd_007500, Ccrd_004291, Ccrd_023184, Ccrd_011494
Formation of xylulose-5-phosphate, and Pentose catabolic process: Ccrd_006868, Ccrd_018821, Ccrd_014853, Ccrd_011491, Ccrd_009811, Ccrd_024971, Ccrd_011494
Short-chain dehydrogenase/reductase, conserved site: Ccrd_026101, Ccrd_002217, Ccrd_000199, Ccrd_018267, Ccrd_009493
Pterin 4 alpha carbinolamine dehydratase, and Short-chain dehydrogenase/reductase, conserved site: Ccrd_024305, Ccrd_024303, Ccrd_005671, Ccrd_022895, Ccrd_021021, Ccrd_020422, Ccrd_015493, Ccrd_013064, Ccrd_011574, Ccrd_009491, Ccrd_003498
Pterin 4 alpha carbinolamine dehydratase, and Xanthoxin dehydrogenase ABA2-like: Ccrd_024305, Ccrd_024303, Ccrd_021021, Ccrd_020422, Ccrd_013064, Ccrd_011574
Mixed, incl. L21-like superfamily, and Ribosomal protein L9: Ccrd_025309, Ccrd_006821, Ccrd_003963, Ccrd_000928, Ccrd_022758, Ccrd_016847, Ccrd_015108, Ccrd_017749, Ccrd_015375, Ccrd_010885
Short-chain dehydrogenase/reductase, conserved site: Ccrd_005671, Ccrd_022895, Ccrd_015493, Ccrd_009491, Ccrd_003498
Mixed, incl. Rieske [2Fe-2S] iron-sulphur domain, and Short chain dehydrogenase: Ccrd_024130, Ccrd_007892, Ccrd_007893, Ccrd_006118, Ccrd_002826, Ccrd_002529, Ccrd_002073, Ccrd_002002, Ccrd_021604, Ccrd_020169, Ccrd_019224, Ccrd_016961, Ccrd_013308, Ccrd_021327, Ccrd_014150, Ccrd_023535
Mixed, incl. Pheophorbide a oxygenase, and Nitrite reductase activity: Ccrd_007892, Ccrd_007893, Ccrd_002826, Ccrd_002073, Ccrd_021604, Ccrd_020169, Ccrd_019224, Ccrd_016961, Ccrd_013308, Ccrd_021327, Ccrd_023535
Pheophorbide a oxygenase, and Nitrite reductase activity: Ccrd_002826, Ccrd_021604, Ccrd_020169, Ccrd_019224, Ccrd_013308, Ccrd_023535
Mixed, incl. L21-like superfamily, and Ribosomal protein L19: Ccrd_025309, Ccrd_006821, Ccrd_000928, Ccrd_015108, Ccrd_015375
Mixed, incl. Alcohol dehydrogenase, zinc-type, conserved site, and glyceraldehyde-3-phosphate dehydrogenase (NAD+) (non-phosphorylating) activity: Ccrd_025053, Ccrd_024654, Ccrd_008034, Ccrd_007453, Ccrd_005643, Ccrd_005473, Ccrd_003850, Ccrd_002306, Ccrd_000854, Ccrd_000344, Ccrd_023529, Ccrd_022496, Ccrd_022138, Ccrd_021213, Ccrd_021212, Ccrd_019825, Ccrd_018854, Ccrd_018607, Ccrd_016484, Ccrd_015971, Ccrd_013674, Ccrd_012993, Ccrd_012140, Ccrd_010790, Ccrd_009979, Ccrd_009439, Ccrd_009242, Ccrd_023232, Ccrd_021211, Ccrd_018374, Ccrd_017413, Ccrd_016816, Ccrd_014274, Ccrd_014065, Ccrd_013016, Ccrd_024969, Ccrd_007774, Ccrd_002668, Ccrd_016171
Mixed, incl. Alcohol dehydrogenase, zinc-type, conserved site, and Pyruvate decarboxylase activity: Ccrd_025053, Ccrd_007453, Ccrd_005473, Ccrd_003850, Ccrd_002306, Ccrd_000854, Ccrd_000344, Ccrd_023529, Ccrd_022496, Ccrd_022138, Ccrd_021213, Ccrd_021212, Ccrd_019825, Ccrd_018607, Ccrd_016484, Ccrd_012140, Ccrd_010790, Ccrd_009979, Ccrd_009439, Ccrd_009242, Ccrd_023232, Ccrd_021211, Ccrd_018374, Ccrd_017413, Ccrd_016816, Ccrd_014274, Ccrd_014065, Ccrd_013016, Ccrd_024969, Ccrd_007774, Ccrd_002668, Ccrd_016171
Mixed, incl. Cinnamyl alcohol dehydrogenase-like, and Pyruvate decarboxylase activity: Ccrd_025053, Ccrd_005473, Ccrd_003850, Ccrd_000854, Ccrd_023529, Ccrd_022496, Ccrd_019825, Ccrd_010790, Ccrd_009979, Ccrd_023232, Ccrd_018374, Ccrd_014065, Ccrd_024969, Ccrd_007774, Ccrd_002668, Ccrd_016171
Sinapyl alcohol dehydrogenase activity, and Pyruvate decarboxylase activity: Ccrd_025053, Ccrd_003850, Ccrd_023529, Ccrd_019825, Ccrd_010790, Ccrd_009979, Ccrd_024969, Ccrd_007774
Pyruvate decarboxylase/indolepyruvate decarboxylase-like, PP-binding domain, and Sinapyl alcohol dehydrogenase activity: Ccrd_000854, Ccrd_022496, Ccrd_018374, Ccrd_014065, Ccrd_016171
Mixed, incl. Ethanol oxidation, and CENP-V/GFA domain: Ccrd_007453, Ccrd_002306, Ccrd_000344, Ccrd_022138, Ccrd_021213, Ccrd_021212, Ccrd_018607, Ccrd_016484, Ccrd_012140, Ccrd_009439, Ccrd_009242, Ccrd_021211, Ccrd_017413, Ccrd_016816, Ccrd_014274, Ccrd_013016
Formaldehyde catabolic process, and Aldo/keto reductase, conserved site: Ccrd_007453, Ccrd_002306, Ccrd_000344, Ccrd_022138, Ccrd_021212, Ccrd_016484, Ccrd_012140, Ccrd_009439, Ccrd_009242, Ccrd_016816
Formaldehyde catabolic process: Ccrd_021212, Ccrd_016484, Ccrd_009439, Ccrd_009242, Ccrd_016816
CENP-V/GFA domain, and Ethanol oxidation: Ccrd_021213, Ccrd_018607, Ccrd_021211, Ccrd_017413, Ccrd_013016
Mixed, incl. S-(hydroxymethyl)glutathione dehydrogenase activity, and Alanine dehydrogenase/PNT, C-terminal domain: Ccrd_024654, Ccrd_008034, Ccrd_005643, Ccrd_018854, Ccrd_015971, Ccrd_013674, Ccrd_012993
Mixed, incl. Aldehyde dehydrogenase, N-terminal, and Lysine catabolism: Ccrd_025822, Ccrd_008347, Ccrd_006498, Ccrd_006292, Ccrd_004498, Ccrd_004354, Ccrd_004028, Ccrd_003892, Ccrd_003934, Ccrd_023020, Ccrd_022873, Ccrd_021859, Ccrd_019090, Ccrd_018891, Ccrd_016363, Ccrd_015322, Ccrd_013131, Ccrd_012657, Ccrd_012068, Ccrd_011436, Ccrd_010268, Ccrd_010200, Ccrd_010073, Ccrd_009748, Ccrd_024839, Ccrd_004233, Ccrd_003882, Ccrd_004029, Ccrd_001708, Ccrd_023033, Ccrd_021980, Ccrd_020507, Ccrd_009976, Ccrd_005957, Ccrd_019436
Mixed, incl. Aldehyde dehydrogenase, N-terminal, and Proline dehydrogenase: Ccrd_025822, Ccrd_008347, Ccrd_006498, Ccrd_006292, Ccrd_004028, Ccrd_003934, Ccrd_023020, Ccrd_022873, Ccrd_021859, Ccrd_019090, Ccrd_018891, Ccrd_015322, Ccrd_013131, Ccrd_012657, Ccrd_012068, Ccrd_011436, Ccrd_010268, Ccrd_010200, Ccrd_009748, Ccrd_024839, Ccrd_004233, Ccrd_004029, Ccrd_001708, Ccrd_023033, Ccrd_020507, Ccrd_009976, Ccrd_005957, Ccrd_019436
Mixed, incl. Aldehyde dehydrogenase, N-terminal, and Proline dehydrogenase: Ccrd_025822, Ccrd_006498, Ccrd_006292, Ccrd_004028, Ccrd_023020, Ccrd_022873, Ccrd_019090, Ccrd_015322, Ccrd_013131, Ccrd_012068, Ccrd_011436, Ccrd_010268, Ccrd_010200, Ccrd_009748, Ccrd_024839, Ccrd_004029, Ccrd_023033, Ccrd_020507, Ccrd_009976, Ccrd_005957, Ccrd_019436
Mixed, incl. Proline catabolic process, and Aldehyde dehydrogenase, glutamic acid active site: Ccrd_025822, Ccrd_006498, Ccrd_006292, Ccrd_004028, Ccrd_023020, Ccrd_022873, Ccrd_019090, Ccrd_013131, Ccrd_011436, Ccrd_010268, Ccrd_010200, Ccrd_009748, Ccrd_024839, Ccrd_004029, Ccrd_023033, Ccrd_009976
Mixed, incl. Proline catabolic process, and Aldehyde dehydrogenase (NAD+) activity: Ccrd_025822, Ccrd_006498, Ccrd_006292, Ccrd_023020, Ccrd_011436, Ccrd_010268, Ccrd_010200, Ccrd_024839, Ccrd_004029, Ccrd_023033, Ccrd_009976
Proline catabolic process, and Acetyl-coenzyme A synthetase N-terminus: Ccrd_025822, Ccrd_006498, Ccrd_024839, Ccrd_023033, Ccrd_009976
Choline metabolic process, and 4-aminobutyrate transaminase activity: Ccrd_004028, Ccrd_022873, Ccrd_019090, Ccrd_013131, Ccrd_009748
